LPS O-antigen biosynthesis in Pseudomonas taeanensis MS-3

Class: Bacterial outer membrane biogenesis. Proteins placed by automatic annotation (unreviewed entries).

Member: dTDP-4-dehydrorhamnose reductase (EC 1.1.1.133). Genes: TMS3_0123805 (A0A0A1YG30), TMS3_0104840 (A0A0A1YQ31)
  dTDP-beta-L-rhamnose + NADP(+) = dTDP-4-dehydro-beta-L-rhamnose + NADPH + H(+) [RHEA:21796]
